A KEGG organism pathway
Organism: Hydrogenophilus thermoluteolus (Prokaryotes > Bacteria > other Pseudomonadota > Hydrogenophilus)
Projected from a reference pathway through KEGG orthologs, so not all of it need apply to this organism.

## Genes
HPTL_1048: DNA mismatch repair protein MutS [K03555]
mutL (HPTL_0441): DNA mismatch repair protein [K03572]
HPTL_1557: DNA helicase [K03657; EC 5.6.2.4]
HPTL_1766: exodeoxyribonuclease I [K01141; EC 3.1.11.1]
HPTL_1522: exodeoxyribonuclease VII large subunit [K03601; EC 3.1.11.6]
HPTL_0321: exodeoxyribonuclease VII [K03602; EC 3.1.11.6]
HPTL_1389: single-stranded-DNA-specific exonuclease RecJ [K07462; EC 3.1.-.-]
HPTL_1824: single-stranded DNA-binding protein [K03111]
HPTL_1443: DNA polymerase III subunit alpha [K02337; EC 2.7.7.7]
HPTL_0002: DNA polymerase III subunit beta [K02338; EC 2.7.7.7]
HPTL_0299: DNA polymerase III subunit tau [K02343; EC 2.7.7.7]
HPTL_1560: DNA polymerase III subunit delta [K02340; EC 2.7.7.7]
HPTL_1103: DNA polymerase III subunit delta' [K02341; EC 2.7.7.7]
HPTL_1047: DNA polymerase III subunit epsilon [K02342; EC 2.7.7.7]
HPTL_1459: DNA polymerase III subunit epsilon [K02342; EC 2.7.7.7]
HPTL_2007: hypothetical protein [K02342; EC 2.7.7.7]
HPTL_1359: DNA polymerase III subunit chi [K02339; EC 2.7.7.7]
ligA (HPTL_1068): DNA ligase (NAD(+)) LigA [K01972; EC 6.5.1.2]

The pathway described above: Mismatch repair - Hydrogenophilus thermoluteolus
KEGG pathway htl03430
Class: Genetic Information Processing > Replication and repair

DNA mismatch repair (MMR) is a highly conserved biological pathway that plays a key role in maintaining genomic stability. MMR corrects DNA mismatches generated during DNA replication, thereby preventing mutations from becoming permanent in dividing cells. MMR also suppresses homologous recombination and was recently shown to play a role in DNA damage signaling. Defects in MMR are associated with genome-wide instability, predisposition to certain types of cancer including HNPCC, resistance to certain chemotherapeutic agents, and abnormalities in meiosis and sterility in mammalian systems. The Escherichia coli MMR pathway has been extensively studied and is well characterized. In E. coli, the mismatch-activated MutS-MutL-ATP complex licenses MutH to incise the nearest unmethylated GATC sequence. UvrD and an exonuclease generate a gap. This gap is filled by pol III and DNA ligase. The GATC sites are then methylated by Dam. Several human MMR proteins have been identified based on their homology to E. coli MMR proteins. These include human homologs of MutS and MutL. Although E. coli MutS and MutL proteins are homodimers, human MutS and MutL homologs are heterodimers. The role of hemimethylated dGATC sites as a signal for strand discrimination is not conserved from E. coli to human. Human MMR is presumed to be nick-directed in vivo, and is thought to discriminate daughter and template strands using a strand-specific nick.
